Glycerophospholipid metabolism in Lactobacillus johnsonii ERR2221205
Subsystem of AGORA2 Lactobacillus johnsonii ERR2221205, a genome-scale metabolic model of Lactobacillus johnsonii ERR2221205, version 2.01. It holds 127 reactions and 15 genes.
Reactions are grouped by the subsystem they have in other AGORA2 strains.

- 14-methyl-hexa-decanoyl-ACP + CoA <=> acyl carrier protein + fa12coa,Anteiso-C17:0 CoA Anteisoheptadecanoyl-CoA in the cytoplasm. 14-methyl-hexa-decanoyl-ACP[acyl-carrier-protein] transferase (EC 2.3.1.180), no gene assigned.
- 2-methylbutanoyl-CoA(4-) + acyl carrier protein <=> 2-methylbutanoyl-ACP,2-methylbutyryl-ACP + CoA in the cytoplasm. 2-methylbutanoyl-CoA[acyl-carrier-protein] transferase (EC 2.3.1.180), no gene assigned.
- 15-methyl-hexa-decanoyl-ACP + CoA <=> acyl carrier protein + fa11coa, Iso-C17:0 CoA Isoheptadecanoyl-CoA in the cytoplasm. 15-methyl-hexa-decanoyl-ACP[acyl-carrier-protein] transferase (EC 2.3.1.180), no gene assigned.
- acyl carrier protein + Isovaleryl-CoA <=> 3-methylbutanoyl-ACP,isovaleryl-ACP + CoA in the cytoplasm. 3-methylbutanoyl-CoA[acyl-carrier-protein] transferase (EC 2.3.1.180), no gene assigned.
- 1-isoheptadecanoyl-sn-glycerol 3-phosphate (15-methyl-hexadecanoyl, iso-C17) + fa11coa, Iso-C17:0 CoA Isoheptadecanoyl-CoA => CoA + 1,2-diisoheptadecanoyl-sn-glycerol 3-phosphate (15-methyl-hexadecanoyl, iso-C17) in the cytoplasm. isoheptadecanoyl-1-acylglycerol-3-phosphate O-acyltransferase (EC 2.3.1.51), encoded by ERR2221205.contigs.RAST.CDS.1700.
- CTP + H+ + 1,2-diisoheptadecanoyl-sn-glycerol 3-phosphate (15-methyl-hexadecanoyl, iso-C17) => CDP-1,2-diisoheptadecanoylglycerol (15-methyl-hexadecanoyl, iso-C17) + Diphosphate in the cytoplasm. isoheptadecanoyl-phosphatidate cytidylyltransferase (EC 2.7.7.41), encoded by ERR2221205.contigs.RAST.CDS.1707.
- CDP-1,2-diisoheptadecanoylglycerol (15-methyl-hexadecanoyl, iso-C17) + Glycerol 3-phosphate => CMP + H+ + Phosphatidylglycerophosphate (15-methyl-hexadecanoyl, iso-C17) in the cytoplasm. isoheptadecanoyl-CDPdiacylglycerolsn-glycerol-3-phosphate 3-phosphatidyltransferase (EC 2.7.8.5), encoded by ERR2221205.contigs.RAST.CDS.1555.
- H2O + Phosphatidylglycerophosphate (15-methyl-hexadecanoyl, iso-C17) => Phosphatidylglycerol (15-methyl-hexadecanoyl, iso-C17) + phosphate in the cytoplasm. isoheptadecanoyl-Phosphatidylglycerophosphate phosphohydrolase (EC 3.1.3.27), no gene assigned.
- 2 Phosphatidylglycerol (15-methyl-hexadecanoyl, iso-C17) <=> cardiolipin (15-methyl-hexadecanoyl, iso-C17) + Glycerol in the cytoplasm. isoheptadecanoyl-cardiolipin synthase (EC 2.7.8.-), encoded by ERR2221205.contigs.RAST.CDS.1730 or ERR2221205.contigs.RAST.CDS.842.
- 2 Phosphatidylglycerol (ditetradecanoyl, n-C14:0) <=> cardiolipin (tetratetradecanoyl, n-C14:0) + Glycerol in the cytoplasm. myristoyl-cardiolipin synthase (EC 2.7.8.-), encoded by ERR2221205.contigs.RAST.CDS.842 or ERR2221205.contigs.RAST.CDS.1730.
- 2 Phosphatidylglycerol (dihexadecanoyl, n-C16:0) <=> cardiolipin (tetrahexadecanoyl, n-C16:0) + Glycerol in the cytoplasm. palmitoyl-cardiolipin synthase (EC 2.7.8.-), encoded by ERR2221205.contigs.RAST.CDS.1730 or ERR2221205.contigs.RAST.CDS.842.
- 2 Phosphatidylglycerol (dioctadecanoyl, n-C18:0) <=> cardiolipin (tetraoctadecanoyl, n-C18:0) + Glycerol in the cytoplasm. stearoyl-cardiolipin synthase (EC 2.7.8.-), encoded by ERR2221205.contigs.RAST.CDS.842 or ERR2221205.contigs.RAST.CDS.1730.
- 2 Phosphatidylglycerol (12-methyl-tetradecanoyl, anteiso-C15) <=> cardiolipin (12-methyl-tetradecanoyl, anteiso-C15) + Glycerol in the cytoplasm. anteisopentadecanoyl-cardiolipin synthase (EC 2.7.8.-), encoded by ERR2221205.contigs.RAST.CDS.1730 or ERR2221205.contigs.RAST.CDS.842.
- 2 Phosphatidylglycerol (14-methyl-hexadecanoyl, anteiso-C17) <=> cardiolipin (14-methyl-hexadecanoyl, anteiso-C17) + Glycerol in the cytoplasm. anteisoheptadecanoyl-cardiolipin synthase (EC 2.7.8.-), encoded by ERR2221205.contigs.RAST.CDS.1730 or ERR2221205.contigs.RAST.CDS.842.
- 2 Phosphatidylglycerol (12-methyltridecanoyl, iso-C14) <=> cardiolipin (12-methyl-tridecanoyl, iso-C14) + Glycerol in the cytoplasm. isotetradecanoyl-cardiolipin synthase (EC 2.7.8.-), encoded by ERR2221205.contigs.RAST.CDS.842 or ERR2221205.contigs.RAST.CDS.1730.
- 2 Phosphatidylglycerol (13-methyltetradecanoyl, iso-C15) <=> cardiolipin (13-methyl-tetradecanoyl, iso-C15) + Glycerol in the cytoplasm. isopentadecanoyl-cardiolipin synthase (EC 2.7.8.-), encoded by ERR2221205.contigs.RAST.CDS.842 or ERR2221205.contigs.RAST.CDS.1730.
- 2 Phosphatidylglycerol (14-methylpentadecanoyl, iso-C16) <=> cardiolipin (14-methyl-pentadecanoyl, iso-C16) + Glycerol in the cytoplasm. isohexadecanoyl-cardiolipin synthase (EC 2.7.8.-), encoded by ERR2221205.contigs.RAST.CDS.1730 or ERR2221205.contigs.RAST.CDS.842.
- CDP-1,2-diisoheptadecanoylglycerol (15-methyl-hexadecanoyl, iso-C17) + L-serine => CMP + H+ + Phosphatidylserine (15-methyl-hexadecanoyl, iso-C17) in the cytoplasm. isoheptadecanoyl-CDPdiacylglycerol-serine O-phosphatidyltransferase (EC 2.7.8.8), no gene assigned.
- H+ + Phosphatidylserine (15-methyl-hexadecanoyl, iso-C17) => CO2 + Phosphatidylethanolamine (15-methyl-hexadecanoyl, iso-C17) in the cytoplasm. isoheptadecanoyl-phosphatidylserine decarboxylase (EC 4.1.1.65), no gene assigned.
- Glycerol 3-phosphate + fa11coa, Iso-C17:0 CoA Isoheptadecanoyl-CoA => 1-isoheptadecanoyl-sn-glycerol 3-phosphate (15-methyl-hexadecanoyl, iso-C17) + CoA in the cytoplasm. isoheptadecanoyl-glycerol-3-phosphate O-acyltransferase (EC 2.3.1.15), encoded by ERR2221205.contigs.RAST.CDS.447 and ERR2221205.contigs.RAST.CDS.1674.
- 1-anteisoheptadecanoyl-sn-glycerol 3-phosphate (14-methyl-hexadecanoyl, anteiso-C17) + fa12coa,Anteiso-C17:0 CoA Anteisoheptadecanoyl-CoA => CoA + 1,2-dianteisoheptadecanoyl-sn-glycerol 3-phosphate (14-methyl-hexadecanoyl, anteiso-C17) in the cytoplasm. anteisoheptadecanoyl-1-acylglycerol-3-phosphate O-acyltransferase (EC 2.3.1.51), encoded by ERR2221205.contigs.RAST.CDS.1700.
- CTP + H+ + 1,2-dianteisoheptadecanoyl-sn-glycerol 3-phosphate (14-methyl-hexadecanoyl, anteiso-C17) => CDP-1,2-dianteisoheptadecanoylglycerol (14-methyl-hexadecanoyl, anteiso-C17) + Diphosphate in the cytoplasm. anteisoheptadecanoyl-phosphatidate cytidylyltransferase (EC 2.7.7.41), encoded by ERR2221205.contigs.RAST.CDS.1707.
- CDP-1,2-dianteisoheptadecanoylglycerol (14-methyl-hexadecanoyl, anteiso-C17) + Glycerol 3-phosphate => CMP + H+ + Phosphatidylglycerophosphate (14-methyl-hexadecanoyl, anteiso-C17) in the cytoplasm. anteisoheptadecanoyl-CDPdiacylglycerolsn-glycerol-3-phosphate 3-phosphatidyltransferase (EC 2.7.8.5), encoded by ERR2221205.contigs.RAST.CDS.1555.
- H2O + Phosphatidylglycerophosphate (14-methyl-hexadecanoyl, anteiso-C17) => Phosphatidylglycerol (14-methyl-hexadecanoyl, anteiso-C17) + phosphate in the cytoplasm. anteisoheptadecanoyl-Phosphatidylglycerophosphate phosphohydrolase (EC 3.1.3.27), no gene assigned.
- CDP-1,2-dianteisoheptadecanoylglycerol (14-methyl-hexadecanoyl, anteiso-C17) + L-serine => CMP + H+ + Phosphatidylserine (14-methyl-hexadecanoyl, anteiso-C17) in the cytoplasm. anteisoheptadecanoyl-CDPdiacylglycerol-serine O-phosphatidyltransferase (EC 2.7.8.8), no gene assigned.
- H+ + Phosphatidylserine (14-methyl-hexadecanoyl, anteiso-C17) => CO2 + Phosphatidylethanolamine (14-methyl-hexadecanoyl, anteiso-C17) in the cytoplasm. anteisoheptadecanoyl-phosphatidylserine decarboxylase (EC 4.1.1.65), no gene assigned.
- fa12coa,Anteiso-C17:0 CoA Anteisoheptadecanoyl-CoA + Glycerol 3-phosphate => 1-anteisoheptadecanoyl-sn-glycerol 3-phosphate (14-methyl-hexadecanoyl, anteiso-C17) + CoA in the cytoplasm. anteisoheptadecanoyl-glycerol-3-phosphate O-acyltransferase (EC 2.3.1.15), encoded by ERR2221205.contigs.RAST.CDS.1674 and ERR2221205.contigs.RAST.CDS.447.
- sn-Glycero-3-phosphocholine + H2O => Choline + Glycerol 3-phosphate + H+ in the cytoplasm. Glycerophosphodiester Phosphodiesterase (Glycerophosphocholine) (EC 3.1.4.2, 3.1.4.46), encoded by ERR2221205.contigs.RAST.CDS.380 or ERR2221205.contigs.RAST.CDS.1419 or ERR2221205.contigs.RAST.CDS.61 or ERR2221205.contigs.RAST.CDS.584.
- Dodecanoyl-ACP (n-C12:0ACP) + Glycerol 3-phosphate => 1-acyl-sn-glycerol 3-phosphate(2-) + acyl carrier protein in the cytoplasm. glycerol-3-phosphate acyltransferase (C12:0) (EC 2.3.1.15), encoded by ERR2221205.contigs.RAST.CDS.447 and ERR2221205.contigs.RAST.CDS.1674.
- 1-acyl-sn-glycerol 3-phosphate(2-) + Dodecanoyl-ACP (n-C12:0ACP) => acyl carrier protein + 1,2-didodecanoyl-sn-glycerol 3-phosphate in the cytoplasm. 1-tetradecanoyl-sn-glycerol 3-phosphate O-acyltransferase (n-C12:0) (EC 2.3.1.51), encoded by ERR2221205.contigs.RAST.CDS.1700.
- CTP + H+ + 1,2-didodecanoyl-sn-glycerol 3-phosphate => CDP-1,2-didodecanoylglycerol + Diphosphate in the cytoplasm. CDP-diacylglycerol synthetase (n-C12:0) (EC 2.7.7.41), encoded by ERR2221205.contigs.RAST.CDS.1707.
- CDP-1,2-didodecanoylglycerol + Glycerol 3-phosphate => CMP + H+ + Phosphatidylglycerophosphate (didodecanoyl, n-C12:0) in the cytoplasm. Phosphatidylglycerol synthase (n-C12:0) (EC 2.7.8.5), encoded by ERR2221205.contigs.RAST.CDS.1555.
- 1-acyl-sn-glycerol 3-phosphate(2-) + H2O => laurate + Glycerol 3-phosphate + H+ in the cytoplasm. Lysophospholipase L1 (2-acylglycerophosphotidate, n-C12:0) (EC 3.1.1.5), encoded by ERR2221205.contigs.RAST.CDS.1791.
- Glycerol 3-phosphate + Myristoyl-ACP (n-C14:0ACP) => 1-tetradecanoyl-sn-glycerol 3-phosphate + acyl carrier protein in the cytoplasm. glycerol-3-phosphate acyltransferase (C14:0) (EC 2.3.1.15), encoded by ERR2221205.contigs.RAST.CDS.1674 and ERR2221205.contigs.RAST.CDS.447.
- 1-tetradecanoyl-sn-glycerol 3-phosphate + Tetradecanoyl-CoA (n-C14:0CoA) => CoA + 1,2-ditetradecanoyl-sn-glycerol 3-phosphate in the cytoplasm. myristoyl-1-acylglycerol-3-phosphate O-acyltransferase (EC 2.3.1.51), encoded by ERR2221205.contigs.RAST.CDS.1700.
- CTP + H+ + 1,2-ditetradecanoyl-sn-glycerol 3-phosphate => CDP-1,2-ditetradecanoylglycerol + Diphosphate in the cytoplasm. CDP-diacylglycerol synthetase (n-C14:0) (EC 2.7.7.41), encoded by ERR2221205.contigs.RAST.CDS.1707.
- CDP-1,2-ditetradecanoylglycerol + Glycerol 3-phosphate => CMP + H+ + Phosphatidylglycerophosphate (ditetradecanoyl, n-C14:0) in the cytoplasm. Phosphatidylglycerol synthase (n-C14:0) (EC 2.7.8.5), encoded by ERR2221205.contigs.RAST.CDS.1555.
- 1-tetradecanoyl-sn-glycerol 3-phosphate + Myristoyl-ACP (n-C14:0ACP) => acyl carrier protein + 1,2-ditetradecanoyl-sn-glycerol 3-phosphate in the cytoplasm. 1-tetradecanoyl-sn-glycerol 3-phosphate O-acyltransferase (n-C14:0) (EC 2.3.1.51), encoded by ERR2221205.contigs.RAST.CDS.1700.
- 1-tetradecanoyl-sn-glycerol 3-phosphate + H2O => Glycerol 3-phosphate + H+ + tetradecanoate (n-C14:0) in the cytoplasm. Lysophospholipase L1 (2-acylglycerophosphotidate, n-C14:0) (EC 3.1.1.5), encoded by ERR2221205.contigs.RAST.CDS.1791.
- Glycerol 3-phosphate + cis-tetradec-7-enoyl-[acyl-carrier protein] (n-C14:1) => 1-tetradec-7-enoyl-sn-glycerol 3-phosphate + acyl carrier protein in the cytoplasm. glycerol-3-phosphate acyltransferase (C14:1) (EC 2.3.1.15), encoded by ERR2221205.contigs.RAST.CDS.1674 and ERR2221205.contigs.RAST.CDS.447.
- 1-tetradec-7-enoyl-sn-glycerol 3-phosphate + cis-tetradec-7-enoyl-[acyl-carrier protein] (n-C14:1) => acyl carrier protein + 1,2-ditetradec-7-enoyl-sn-glycerol 3-phosphate in the cytoplasm. 1-tetradec-7-enoyl-sn-glycerol 3-phosphate O-acyltransferase (n-C14:1) (EC 2.3.1.51), encoded by ERR2221205.contigs.RAST.CDS.1700.
- CTP + H+ + 1,2-ditetradec-7-enoyl-sn-glycerol 3-phosphate => CDP-1,2-ditetradec-7-enoylglycerol + Diphosphate in the cytoplasm. CDP-diacylglycerol synthetase (n-C14:1) (EC 2.7.7.41), encoded by ERR2221205.contigs.RAST.CDS.1707.
- CDP-1,2-ditetradec-7-enoylglycerol + Glycerol 3-phosphate => CMP + H+ + Phosphatidylglycerophosphate (ditetradec-7-enoyl, n-C14:1) in the cytoplasm. Phosphatidylglycerol synthase (n-C14:1) (EC 2.7.8.5), encoded by ERR2221205.contigs.RAST.CDS.1555.
- 1-tetradec-7-enoyl-sn-glycerol 3-phosphate + H2O => Glycerol 3-phosphate + H+ + tetradecenoate (n-C14:1) in the cytoplasm. Lysophospholipase L1 (2-acylglycerophosphotidate, n-C14:1) (EC 3.1.1.5), encoded by ERR2221205.contigs.RAST.CDS.1791.
- Glycerol 3-phosphate + Palmitoyl-ACP (n-C16:0ACP) => 1-hexadecanoyl-sn-glycerol 3-phosphate + acyl carrier protein in the cytoplasm. glycerol-3-phosphate acyltransferase (C16:0) (EC 2.3.1.15), encoded by ERR2221205.contigs.RAST.CDS.447 and ERR2221205.contigs.RAST.CDS.1674.
- 1-hexadecanoyl-sn-glycerol 3-phosphate + Palmitoyl-CoA (n-C16:0CoA) => CoA + 1,2-dihexadecanoyl-sn-glycerol 3-phosphate in the cytoplasm. palmitoyl-1-acylglycerol-3-phosphate O-acyltransferase (EC 2.3.1.51), encoded by ERR2221205.contigs.RAST.CDS.1700.
- CTP + H+ + 1,2-dihexadecanoyl-sn-glycerol 3-phosphate => CDP-1,2-dihexadecanoylglycerol + Diphosphate in the cytoplasm. CDP-diacylglycerol synthetase (n-C16:0) (EC 2.7.7.41), encoded by ERR2221205.contigs.RAST.CDS.1707.
- CDP-1,2-dihexadecanoylglycerol + Glycerol 3-phosphate => CMP + H+ + Phosphatidylglycerophosphate (dihexadecanoyl, n-C16:0) in the cytoplasm. Phosphatidylglycerol synthase (n-C16:0) (EC 2.7.8.5), encoded by ERR2221205.contigs.RAST.CDS.1555.
- 1-hexadecanoyl-sn-glycerol 3-phosphate + Palmitoyl-ACP (n-C16:0ACP) => acyl carrier protein + 1,2-dihexadecanoyl-sn-glycerol 3-phosphate in the cytoplasm. 1-hexadecanoyl-sn-glycerol 3-phosphate O-acyltransferase (n-C16:0) (EC 2.3.1.51), encoded by ERR2221205.contigs.RAST.CDS.1700.
- 1-hexadecanoyl-sn-glycerol 3-phosphate + H2O => Glycerol 3-phosphate + H+ + Hexadecanoate (n-C16:0) in the cytoplasm. Lysophospholipase L1 (2-acylglycerophosphotidate, n-C16:0) (EC 3.1.1.5), encoded by ERR2221205.contigs.RAST.CDS.1791.
- Glycerol 3-phosphate + cis-hexadec-9-enoyl-[acyl-carrier protein] (n-C16:1) => 1-hexadec-9-enoyl-sn-glycerol 3-phosphate + acyl carrier protein in the cytoplasm. glycerol-3-phosphate acyltransferase (C16:1) (EC 2.3.1.15), encoded by ERR2221205.contigs.RAST.CDS.1674 and ERR2221205.contigs.RAST.CDS.447.
- 1-hexadec-9-enoyl-sn-glycerol 3-phosphate + cis-hexadec-9-enoyl-[acyl-carrier protein] (n-C16:1) => acyl carrier protein + 1,2-dihexadec-9-enoyl-sn-glycerol 3-phosphate in the cytoplasm. 1-hexadec-7-enoyl-sn-glycerol 3-phosphate O-acyltransferase (n-C16:1) (EC 2.3.1.51), encoded by ERR2221205.contigs.RAST.CDS.1700.
- CTP + H+ + 1,2-dihexadec-9-enoyl-sn-glycerol 3-phosphate => CDP-1,2-dihexadec-9-enoylglycerol + Diphosphate in the cytoplasm. CDP-diacylglycerol synthetase (n-C16:1) (EC 2.7.7.41), encoded by ERR2221205.contigs.RAST.CDS.1707.
- CDP-1,2-dihexadec-9-enoylglycerol + Glycerol 3-phosphate => CMP + H+ + Phosphatidylglycerophosphate (dihexadec-9-enoyl, n-C16:1) in the cytoplasm. Phosphatidylglycerol synthase (n-C16:1) (EC 2.7.8.5), encoded by ERR2221205.contigs.RAST.CDS.1555.
- 1-hexadec-9-enoyl-sn-glycerol 3-phosphate + H2O => Glycerol 3-phosphate + H+ + Hexadecenoate (n-C16:1) in the cytoplasm. Lysophospholipase L1 (2-acylglycerophosphotidate, n-C16:1) (EC 3.1.1.5), encoded by ERR2221205.contigs.RAST.CDS.1791.
- Glycerol 3-phosphate + Octadecanoyl-ACP (n-C18:0ACP) => 1-octadecanoyl-sn-glycerol 3-phosphate + acyl carrier protein in the cytoplasm. glycerol-3-phosphate acyltransferase (C18:0) (EC 2.3.1.15), encoded by ERR2221205.contigs.RAST.CDS.447 and ERR2221205.contigs.RAST.CDS.1674.
- 1-octadecanoyl-sn-glycerol 3-phosphate + Stearoyl-CoA (n-C18:0CoA) => CoA + 1,2-dioctadecanoyl-sn-glycerol 3-phosphate in the cytoplasm. stearoyl-1-acylglycerol-3-phosphate O-acyltransferase (EC 2.3.1.51), encoded by ERR2221205.contigs.RAST.CDS.1700.
- CTP + H+ + 1,2-dioctadecanoyl-sn-glycerol 3-phosphate => CDP-1,2-dioctadecanoylglycerol + Diphosphate in the cytoplasm. CDP-diacylglycerol synthetase (n-C18:0) (EC 2.7.7.41), encoded by ERR2221205.contigs.RAST.CDS.1707.
- CDP-1,2-dioctadecanoylglycerol + Glycerol 3-phosphate => CMP + H+ + Phosphatidylglycerophosphate (dioctadecanoyl, n-C18:0) in the cytoplasm. Phosphatidylglycerol synthase (n-C18:0) (EC 2.7.8.5), encoded by ERR2221205.contigs.RAST.CDS.1555.
- H2O + Phosphatidylglycerophosphate (dioctadecanoyl, n-C18:0) => Phosphatidylglycerol (dioctadecanoyl, n-C18:0) + phosphate in the cytoplasm. phosphatidylglycerol phosphate phosphatase (n-C18:0) (EC 3.1.3.27), no gene assigned.
- CDP-1,2-dioctadecanoylglycerol + L-serine => CMP + H+ + phosphatidylserine (dioctadecanoyl, n-C18:0) in the cytoplasm. Phosphatidylserine syntase (n-C18:0) (EC 2.7.8.8), no gene assigned.
- H+ + phosphatidylserine (dioctadecanoyl, n-C18:0) => CO2 + phosphatidylethanolamine (dioctadecanoyl, n-C18:0) in the cytoplasm. Phosphatidylserine decarboxylase (n-C18:0) (EC 4.1.1.65), no gene assigned.
- 1-octadecanoyl-sn-glycerol 3-phosphate + Octadecanoyl-ACP (n-C18:0ACP) => acyl carrier protein + 1,2-dioctadecanoyl-sn-glycerol 3-phosphate in the cytoplasm. 1-octadecanoyl-sn-glycerol 3-phosphate O-acyltransferase (n-C18:0) (EC 2.3.1.51), encoded by ERR2221205.contigs.RAST.CDS.1700.
- 1-octadecanoyl-sn-glycerol 3-phosphate + H2O => Glycerol 3-phosphate + H+ + octadecanoate (n-C18:0) in the cytoplasm. Lysophospholipase L1 (2-acylglycerophosphotidate, n-C18:0) (EC 3.1.1.5), encoded by ERR2221205.contigs.RAST.CDS.1791.
- Glycerol 3-phosphate + cis-octadec-11-enoyl-[acyl-carrier protein] (n-C18:1) => 1-octadec-11-enoyl-sn-glycerol 3-phosphate + acyl carrier protein in the cytoplasm. glycerol-3-phosphate acyltransferase (C18:1) (EC 2.3.1.15), encoded by ERR2221205.contigs.RAST.CDS.1674 and ERR2221205.contigs.RAST.CDS.447.
- 1-octadec-11-enoyl-sn-glycerol 3-phosphate + cis-octadec-11-enoyl-[acyl-carrier protein] (n-C18:1) => acyl carrier protein + 1,2-dioctadec-11-enoyl-sn-glycerol 3-phosphate in the cytoplasm. 1-octadec-7-enoyl-sn-glycerol 3-phosphate O-acyltransferase (n-C18:1) (EC 2.3.1.51), encoded by ERR2221205.contigs.RAST.CDS.1700.
- CTP + H+ + 1,2-dioctadec-11-enoyl-sn-glycerol 3-phosphate => CDP-1,2-dioctadec-11-enoylglycerol + Diphosphate in the cytoplasm. CDP-diacylglycerol synthetase (n-C18:1) (EC 2.7.7.41), encoded by ERR2221205.contigs.RAST.CDS.1707.
- CDP-1,2-dioctadec-11-enoylglycerol + Glycerol 3-phosphate => CMP + H+ + Phosphatidylglycerophosphate (dioctadec-11-enoyl, n-C18:1) in the cytoplasm. Phosphatidylglycerol synthase (n-C18:1) (EC 2.7.8.5), encoded by ERR2221205.contigs.RAST.CDS.1555.
- 1-octadec-11-enoyl-sn-glycerol 3-phosphate + H2O => Glycerol 3-phosphate + H+ + octadecenoate (n-C18:1) in the cytoplasm. Lysophospholipase L1 (2-acylglycerophosphotidate, n-C18:1) (EC 3.1.1.5), encoded by ERR2221205.contigs.RAST.CDS.1791.
- fa4coa,Anteiso-C15:0 CoA Anteisopentadecanoyl-CoA + Glycerol 3-phosphate + H+ => 1-anteisopentadecanoyl-sn-glycerol 3-phosphate (12-methyl-tetradecanoyl, anteiso-C15) + CoA in the cytoplasm. anteisopentadecanoyl-glycerol-3-phosphate O-acyltransferase (EC 2.3.1.15), encoded by ERR2221205.contigs.RAST.CDS.447 and ERR2221205.contigs.RAST.CDS.1674.
- 1-anteisopentadecanoyl-sn-glycerol 3-phosphate (12-methyl-tetradecanoyl, anteiso-C15) + fa4coa,Anteiso-C15:0 CoA Anteisopentadecanoyl-CoA => CoA + H+ + 1,2-dianteisopentadecanoyl-sn-glycerol 3-phosphate (12-methyl-tetradecanoyl, anteiso-C15) in the cytoplasm. anteisopentadecanoyl-1-acylglycerol-3-phosphate O-acyltransferase (EC 2.3.1.51), encoded by ERR2221205.contigs.RAST.CDS.1700.
- CTP + H+ + 1,2-dianteisopentadecanoyl-sn-glycerol 3-phosphate (12-methyl-tetradecanoyl, anteiso-C15) => CDP-1,2-dianteisopentadecanoylglycerol (12-methyl-tetradecanoyl, anteiso-C15) + Diphosphate in the cytoplasm. anteisopentadecanoyl-phosphatidate cytidylyltransferase (EC 2.7.7.41), encoded by ERR2221205.contigs.RAST.CDS.1707.
- CDP-1,2-dianteisopentadecanoylglycerol (12-methyl-tetradecanoyl, anteiso-C15) + Glycerol 3-phosphate => CMP + H+ + Phosphatidylglycerophosphate (12-methyl-tetradecanoyl, anteiso-C15) in the cytoplasm. anteisopentadecanoyl-CDPdiacylglycerolsn-glycerol-3-phosphate 3-phosphatidyltransferase (EC 2.7.8.5), encoded by ERR2221205.contigs.RAST.CDS.1555.
- Glycerol 3-phosphate + H+ + fa1coa,Iso-C14:0 CoA Isotetradecanoyl-CoA => 1-isotetradecanoyl-sn-glycerol 3-phosphate (12-methyl-tridecanoyl, iso-C14) + CoA in the cytoplasm. isotetradecanoyl-glycerol-3-phosphate O-acyltransferase (EC 2.3.1.15), encoded by ERR2221205.contigs.RAST.CDS.447 and ERR2221205.contigs.RAST.CDS.1674.
- 1-isotetradecanoyl-sn-glycerol 3-phosphate (12-methyl-tridecanoyl, iso-C14) + fa1coa,Iso-C14:0 CoA Isotetradecanoyl-CoA => CoA + H+ + 1,2-diisotetradecanoyl-sn-glycerol 3-phosphate (12-methyl-tridecanoyl, iso-C14) in the cytoplasm. isotetradecanoyl-1-acylglycerol-3-phosphate O-acyltransferase (EC 2.3.1.51), encoded by ERR2221205.contigs.RAST.CDS.1700.
- CTP + H+ + 1,2-diisotetradecanoyl-sn-glycerol 3-phosphate (12-methyl-tridecanoyl, iso-C14) => CDP-1,2-diisotetradecanoylglycerol (12-methyl-tridecanoyl, iso-C14) + Diphosphate in the cytoplasm. isotetradecanoyl-phosphatidate cytidylyltransferase (EC 2.7.7.41), encoded by ERR2221205.contigs.RAST.CDS.1707.
- CDP-1,2-diisotetradecanoylglycerol (12-methyl-tridecanoyl, iso-C14) + Glycerol 3-phosphate => CMP + H+ + Phosphatidylglycerophosphate (12-methyltridecanoyl, iso-C14) in the cytoplasm. isotetradecanoyl-CDPdiacylglycerolsn-glycerol-3-phosphate 3-phosphatidyltransferase (EC 2.7.8.5), encoded by ERR2221205.contigs.RAST.CDS.1555.
- Glycerol 3-phosphate + H+ + fa3coa,Iso-C15:0 CoA Isopentadecanoyl-CoA => 1-isopentadecanoyl-sn-glycerol 3-phosphate (13-methyl-tetradecanoyl, iso-C15) + CoA in the cytoplasm. isopentadecanoyl-glycerol-3-phosphate O-acyltransferase (EC 2.3.1.15), encoded by ERR2221205.contigs.RAST.CDS.447 and ERR2221205.contigs.RAST.CDS.1674.
- 1-isopentadecanoyl-sn-glycerol 3-phosphate (13-methyl-tetradecanoyl, iso-C15) + fa3coa,Iso-C15:0 CoA Isopentadecanoyl-CoA => CoA + H+ + 1,2-diisopentadecanoyl-sn-glycerol 3-phosphate (13-methyl-tetradecanoyl, iso-C15) in the cytoplasm. isopentadecanoyl-1-acylglycerol-3-phosphate O-acyltransferase (EC 2.3.1.51), encoded by ERR2221205.contigs.RAST.CDS.1700.
- CTP + H+ + 1,2-diisopentadecanoyl-sn-glycerol 3-phosphate (13-methyl-tetradecanoyl, iso-C15) => CDP-1,2-diisopentadecanoylglycerol (13-methyl-tetradecanoyl, iso-C15) + Diphosphate in the cytoplasm. isopentadecanoyl-phosphatidate cytidylyltransferase (EC 2.7.7.41), encoded by ERR2221205.contigs.RAST.CDS.1707.
- CDP-1,2-diisopentadecanoylglycerol (13-methyl-tetradecanoyl, iso-C15) + Glycerol 3-phosphate => CMP + H+ + Phosphatidylglycerophosphate (13-methyltetradecanoyl, iso-C15) in the cytoplasm. isopentadecanoyl-CDPdiacylglycerolsn-glycerol-3-phosphate 3-phosphatidyltransferase (EC 2.7.8.5), encoded by ERR2221205.contigs.RAST.CDS.1555.
- Glycerol 3-phosphate + H+ + fa6coa,Iso-C16:0 CoA Isohexadecanoyl-CoA => 1-isohexadecanoyl-sn-glycerol 3-phosphate (14-methyl-pentadecanoyl, iso-C16) + CoA in the cytoplasm. isohexadecanoyl-glycerol-3-phosphate O-acyltransferase (EC 2.3.1.15), encoded by ERR2221205.contigs.RAST.CDS.1674 and ERR2221205.contigs.RAST.CDS.447.
- 1-isohexadecanoyl-sn-glycerol 3-phosphate (14-methyl-pentadecanoyl, iso-C16) + fa6coa,Iso-C16:0 CoA Isohexadecanoyl-CoA => CoA + H+ + 1,2-diisohexadecanoyl-sn-glycerol 3-phosphate (14-methyl-pentadecanoyl, iso-C16) in the cytoplasm. isohexadecanoyl-1-acylglycerol-3-phosphate O-acyltransferase (EC 2.3.1.51), encoded by ERR2221205.contigs.RAST.CDS.1700.
- CTP + H+ + 1,2-diisohexadecanoyl-sn-glycerol 3-phosphate (14-methyl-pentadecanoyl, iso-C16) => CDP-1,2-diisohexadecanoylglycerol (14-methyl-pentadecanoyl, iso-C16) + Diphosphate in the cytoplasm. isohexadecanoyl-phosphatidate cytidylyltransferase (EC 2.7.7.41), encoded by ERR2221205.contigs.RAST.CDS.1707.
- CDP-1,2-diisohexadecanoylglycerol (14-methyl-pentadecanoyl, iso-C16) + Glycerol 3-phosphate => CMP + H+ + Phosphatidylglycerophosphate (14-methylpentadecanoyl, iso-C16) in the cytoplasm. isohexadecanoyl-CDPdiacylglycerolsn-glycerol-3-phosphate 3-phosphatidyltransferase (EC 2.7.8.5), encoded by ERR2221205.contigs.RAST.CDS.1555.
- CTP + Glycerol 3-phosphate + H+ => CDPglycerol + Diphosphate in the cytoplasm. glycerol-3-phosphate cytidylyltransferase (EC 2.7.7.39), encoded by ERR2221205.contigs.RAST.CDS.290.
- Glycerol 3-phosphate + NAD+ <=> Dihydroxyacetone phosphate + H+ + NADH in the cytoplasm. Glycerol-3-Phosphate Dehydrogenase (NAD) (EC 1.1.1.94), encoded by ERR2221205.contigs.RAST.CDS.1542.
- Glycerol 3-phosphate + NADP+ => Dihydroxyacetone phosphate + H+ + NADPH in the cytoplasm. glycerol-3-phosphate dehydrogenase (NADP) (EC 1.1.1.94), encoded by ERR2221205.contigs.RAST.CDS.1542.
- 1-Acyl-sn-glycero-3-phosphoethanolamine (n-C12:0) + H2O => laurate + sn-Glycero-3-phosphoethanolamine + H+ in the cytoplasm. Lysophospholipase L1 (2-acylglycerophosphoethanolamine, n-C12:0) (EC 3.1.1.5), encoded by ERR2221205.contigs.RAST.CDS.1791.
- sn-Glycero-3-phosphoethanolamine + H2O => Ethanolamine + Glycerol 3-phosphate + H+ in the cytoplasm. Glycerophosphodiester phosphodiesterase (Glycerophosphoethanolamine) (EC 3.1.4.46), encoded by ERR2221205.contigs.RAST.CDS.380 or ERR2221205.contigs.RAST.CDS.1419 or ERR2221205.contigs.RAST.CDS.61 or ERR2221205.contigs.RAST.CDS.584.
- 1-Acyl-sn-glycero-3-phosphoethanolamine (n-C14:0) + H2O => sn-Glycero-3-phosphoethanolamine + H+ + tetradecanoate (n-C14:0) in the cytoplasm. Lysophospholipase L1 (2-acylglycerophosphoethanolamine, n-C14:0) (EC 3.1.1.5), encoded by ERR2221205.contigs.RAST.CDS.1791.
- 1-Acyl-sn-glycero-3-phosphoethanolamine (n-C14:1) + H2O => sn-Glycero-3-phosphoethanolamine + H+ + tetradecenoate (n-C14:1) in the cytoplasm. Lysophospholipase L1 (2-acylglycerophosphoethanolamine, n-C14:1) (EC 3.1.1.5), encoded by ERR2221205.contigs.RAST.CDS.1791.
- 1-Acyl-sn-glycero-3-phosphoethanolamine (n-C16:0) + H2O => sn-Glycero-3-phosphoethanolamine + H+ + Hexadecanoate (n-C16:0) in the cytoplasm. Lysophospholipase L1 (2-acylglycerophosphoethanolamine, n-C16:0) (EC 3.1.1.5), encoded by ERR2221205.contigs.RAST.CDS.1791.
- 1-Acyl-sn-glycero-3-phosphoethanolamine (n-C16:1) + H2O => sn-Glycero-3-phosphoethanolamine + H+ + Hexadecenoate (n-C16:1) in the cytoplasm. Lysophospholipase L1 (2-acylglycerophosphoethanolamine, n-C16:1) (EC 3.1.1.5), encoded by ERR2221205.contigs.RAST.CDS.1791.
- 1-Acyl-sn-glycero-3-phosphoethanolamine (n-C18:0) + H2O => sn-Glycero-3-phosphoethanolamine + H+ + octadecanoate (n-C18:0) in the cytoplasm. Lysophospholipase L1 (2-acylglycerophosphoethanolamine, n-C18:0) (EC 3.1.1.5), encoded by ERR2221205.contigs.RAST.CDS.1791.
- 1-Acyl-sn-glycero-3-phosphoethanolamine (n-C18:1) + H2O => sn-Glycero-3-phosphoethanolamine + H+ + octadecenoate (n-C18:1) in the cytoplasm. Lysophospholipase L1 (2-acylglycerophosphoethanolamine, n-C18:1) (EC 3.1.1.5), encoded by ERR2221205.contigs.RAST.CDS.1791.
- 1-Acyl-sn-glycero-3-phosphoglycerol (n-C12:0) + H2O => laurate + Glycerophosphoglycerol + H+ in the cytoplasm. Lysophospholipase L1 (2-acylglycerophosphoglycerol, n-C12:0) (EC 3.1.1.5), encoded by ERR2221205.contigs.RAST.CDS.1791.
- Glycerophosphoglycerol + H2O => Glycerol 3-phosphate + Glycerol + H+ in the cytoplasm. Glycerophosphodiester phosphodiesterase (Glycerophosphoglycerol) (EC 3.1.4.46), encoded by ERR2221205.contigs.RAST.CDS.1419 or ERR2221205.contigs.RAST.CDS.61 or ERR2221205.contigs.RAST.CDS.380 or ERR2221205.contigs.RAST.CDS.584.
- 1-Acyl-sn-glycero-3-phosphoglycerol (n-C14:0) + H2O => Glycerophosphoglycerol + H+ + tetradecanoate (n-C14:0) in the cytoplasm. Lysophospholipase L1 (2-acylglycerophosphoglycerol, n-C14:0) (EC 3.1.1.5), encoded by ERR2221205.contigs.RAST.CDS.1791.
- 1-Acyl-sn-glycero-3-phosphoglycerol (n-C14:1) + H2O => Glycerophosphoglycerol + H+ + tetradecenoate (n-C14:1) in the cytoplasm. Lysophospholipase L1 (2-acylglycerophosphoglycerol, n-C14:1) (EC 3.1.1.5), encoded by ERR2221205.contigs.RAST.CDS.1791.
- 1-Acyl-sn-glycero-3-phosphoglycerol (n-C16:0) + H2O => Glycerophosphoglycerol + H+ + Hexadecanoate (n-C16:0) in the cytoplasm. Lysophospholipase L1 (2-acylglycerophosphoglycerol, n-C16:0) (EC 3.1.1.5), encoded by ERR2221205.contigs.RAST.CDS.1791.
- 1-Acyl-sn-glycero-3-phosphoglycerol (n-C16:1) + H2O => Glycerophosphoglycerol + H+ + Hexadecenoate (n-C16:1) in the cytoplasm. Lysophospholipase L1 (2-acylglycerophosphoglycerol, n-C16:1) (EC 3.1.1.5), encoded by ERR2221205.contigs.RAST.CDS.1791.
- 1-Acyl-sn-glycero-3-phosphoglycerol (n-C18:0) + H2O => Glycerophosphoglycerol + H+ + octadecanoate (n-C18:0) in the cytoplasm. Lysophospholipase L1 (2-acylglycerophosphoglycerol, n-C18:0) (EC 3.1.1.5), encoded by ERR2221205.contigs.RAST.CDS.1791.
- 1-Acyl-sn-glycero-3-phosphoglycerol (n-C18:1) + H2O => Glycerophosphoglycerol + H+ + octadecenoate (n-C18:1) in the cytoplasm. Lysophospholipase L1 (2-acylglycerophosphoglycerol, n-C18:1) (EC 3.1.1.5), encoded by ERR2221205.contigs.RAST.CDS.1791.
- 2-dodecanoyl-sn-glycerol 3-phosphate + H2O => laurate + Glycerol 3-phosphate + 2 H+ in the cytoplasm. Lysophospholipase L2 (2-acylglycerophosphotidate, n-C12:0) (EC 3.1.1.5), encoded by ERR2221205.contigs.RAST.CDS.1791.
- 2-tetradecanoyl-sn-glycerol 3-phosphate + H2O => Glycerol 3-phosphate + 2 H+ + tetradecanoate (n-C14:0) in the cytoplasm. Lysophospholipase L2 (2-acylglycerophosphotidate, n-C14:0) (EC 3.1.1.5), encoded by ERR2221205.contigs.RAST.CDS.1791.
- 2-tetradec-7-enoyl-sn-glycerol 3-phosphate + H2O => Glycerol 3-phosphate + 2 H+ + tetradecenoate (n-C14:1) in the cytoplasm. Lysophospholipase L2 (2-acylglycerophosphotidate, n-C14:1) (EC 3.1.1.5), encoded by ERR2221205.contigs.RAST.CDS.1791.
- 2-hexadecanoyl-sn-glycerol 3-phosphate + H2O => Glycerol 3-phosphate + 2 H+ + Hexadecanoate (n-C16:0) in the cytoplasm. Lysophospholipase L2 (2-acylglycerophosphotidate, n-C16:0) (EC 3.1.1.5), encoded by ERR2221205.contigs.RAST.CDS.1791.
- 2-hexadec-9-enoyl-sn-glycerol 3-phosphate + H2O => Glycerol 3-phosphate + 2 H+ + Hexadecenoate (n-C16:1) in the cytoplasm. Lysophospholipase L2 (2-acylglycerophosphotidate, n-C16:1) (EC 3.1.1.5), encoded by ERR2221205.contigs.RAST.CDS.1791.
- 2-octadecanoyl-sn-glycerol 3-phosphate + H2O => Glycerol 3-phosphate + 2 H+ + octadecanoate (n-C18:0) in the cytoplasm. Lysophospholipase L2 (2-acylglycerophosphotidate, n-C18:0) (EC 3.1.1.5), encoded by ERR2221205.contigs.RAST.CDS.1791.
- 2-octadec-11-enoyl-sn-glycerol 3-phosphate + H2O => Glycerol 3-phosphate + 2 H+ + octadecenoate (n-C18:1) in the cytoplasm. Lysophospholipase L2 (2-acylglycerophosphotidate, n-C18:1) (EC 3.1.1.5), encoded by ERR2221205.contigs.RAST.CDS.1791.
- 2-Acyl-sn-glycero-3-phosphoethanolamine (n-C12:0) + H2O => laurate + sn-Glycero-3-phosphoethanolamine + H+ in the cytoplasm. Lysophospholipase L2 (2-acylglycerophosphoethanolamine, n-C12:0) (EC 3.1.1.5), encoded by ERR2221205.contigs.RAST.CDS.1791.
- 2-Acyl-sn-glycero-3-phosphoethanolamine (n-C14:0) + H2O => sn-Glycero-3-phosphoethanolamine + H+ + tetradecanoate (n-C14:0) in the cytoplasm. Lysophospholipase L2 (2-acylglycerophosphoethanolamine, n-C14:0) (EC 3.1.1.5), encoded by ERR2221205.contigs.RAST.CDS.1791.
- 2-Acyl-sn-glycero-3-phosphoethanolamine (n-C14:1) + H2O => sn-Glycero-3-phosphoethanolamine + H+ + tetradecenoate (n-C14:1) in the cytoplasm. Lysophospholipase L2 (2-acylglycerophosphoethanolamine, n-C14:1) (EC 3.1.1.5), encoded by ERR2221205.contigs.RAST.CDS.1791.
- 2-Acyl-sn-glycero-3-phosphoethanolamine (n-C16:0) + H2O => sn-Glycero-3-phosphoethanolamine + H+ + Hexadecanoate (n-C16:0) in the cytoplasm. Lysophospholipase L2 (2-acylglycerophosphoethanolamine, n-C16:0) (EC 3.1.1.5), encoded by ERR2221205.contigs.RAST.CDS.1791.
- 2-Acyl-sn-glycero-3-phosphoethanolamine (n-C16:1) + H2O => sn-Glycero-3-phosphoethanolamine + H+ + Hexadecenoate (n-C16:1) in the cytoplasm. Lysophospholipase L2 (2-acylglycerophosphoethanolamine, n-C16:1) (EC 3.1.1.5), encoded by ERR2221205.contigs.RAST.CDS.1791.
- 2-Acyl-sn-glycero-3-phosphoethanolamine (n-C18:0) + H2O => sn-Glycero-3-phosphoethanolamine + H+ + octadecanoate (n-C18:0) in the cytoplasm. Lysophospholipase L2 (2-acylglycerophosphoethanolamine, n-C18:0) (EC 3.1.1.5), encoded by ERR2221205.contigs.RAST.CDS.1791.
- 2-Acyl-sn-glycero-3-phosphoethanolamine (n-C18:1) + H2O => sn-Glycero-3-phosphoethanolamine + H+ + octadecenoate (n-C18:1) in the cytoplasm. Lysophospholipase L2 (2-acylglycerophosphoethanolamine, n-C18:1) (EC 3.1.1.5), encoded by ERR2221205.contigs.RAST.CDS.1791.
- 2-Acyl-sn-glycero-3-phosphoglycerol (n-C12:0) + H2O => laurate + Glycerophosphoglycerol + H+ in the cytoplasm. Lysophospholipase L2 (2-acylglycerophosphoglycerol, n-C12:0) (EC 3.1.1.5), encoded by ERR2221205.contigs.RAST.CDS.1791.
- 2-Acyl-sn-glycero-3-phosphoglycerol (n-C14:0) + H2O => Glycerophosphoglycerol + H+ + tetradecanoate (n-C14:0) in the cytoplasm. Lysophospholipase L2 (2-acylglycerophosphoglycerol, n-C14:0) (EC 3.1.1.5), encoded by ERR2221205.contigs.RAST.CDS.1791.
- 2-Acyl-sn-glycero-3-phosphoglycerol (n-C14:1) + H2O => Glycerophosphoglycerol + H+ + tetradecenoate (n-C14:1) in the cytoplasm. Lysophospholipase L2 (2-acylglycerophosphoglycerol, n-C14:1) (EC 3.1.1.5), encoded by ERR2221205.contigs.RAST.CDS.1791.
- 2-Acyl-sn-glycero-3-phosphoglycerol (n-C16:0) + H2O => Glycerophosphoglycerol + H+ + Hexadecanoate (n-C16:0) in the cytoplasm. Lysophospholipase L2 (2-acylglycerophosphoglycerol, n-C16:0) (EC 3.1.1.5), encoded by ERR2221205.contigs.RAST.CDS.1791.
- 2-Acyl-sn-glycero-3-phosphoglycerol (n-C16:1) + H2O => Glycerophosphoglycerol + H+ + Hexadecenoate (n-C16:1) in the cytoplasm. Lysophospholipase L2 (2-acylglycerophosphoglycerol, n-C16:1) (EC 3.1.1.5), encoded by ERR2221205.contigs.RAST.CDS.1791.
- 2-Acyl-sn-glycero-3-phosphoglycerol (n-C18:0) + H2O => Glycerophosphoglycerol + H+ + octadecanoate (n-C18:0) in the cytoplasm. Lysophospholipase L2 (2-acylglycerophosphoglycerol, n-C18:0) (EC 3.1.1.5), encoded by ERR2221205.contigs.RAST.CDS.1791.
- 2-Acyl-sn-glycero-3-phosphoglycerol (n-C18:1) + H2O => Glycerophosphoglycerol + H+ + octadecenoate (n-C18:1) in the cytoplasm. Lysophospholipase L2 (2-acylglycerophosphoglycerol, n-C18:1) (EC 3.1.1.5), encoded by ERR2221205.contigs.RAST.CDS.1791.
- Acetoacetyl-ACP + CO2 + CoA => Acetyl-CoA + H+ + Malonyl-[acyl-carrier protein] in the cytoplasm. Malonyl-ACP synthase, no gene assigned.
- Acetyl-CoA + H2O + 2,3,4,5-Tetrahydrodipicolinate <=> N Acetyl L 2 amino 6 oxopimelate + CoA in the cytoplasm. apolipoprotein N acyl transferase (EC 2.3.1.-), encoded by ERR2221205.contigs.RAST.CDS.484.